A KEGG organism pathway
Organism: Flavobacterium okayamense (Prokaryotes > Bacteria > Bacteroidota > Flavobacterium)
Genes are placed on KEGG's reference pathway by orthology. The organism may not use every step.
Only part of this genome's gene assignments is listed here.

## Reactions
  UDP-N-acetyl-alpha-D-glucosamine => UDP-N-acetyl-3-(1-carboxyvinyl)-D-glucosamine. Phosphoenolpyruvate + UDP-N-acetyl-alpha-D-glucosamine <=> UDP-N-acetyl-3-(1-carboxyvinyl)-D-glucosamine + Orthophosphate (R00660, EC 2.5.1.7). Catalysed by UDP-N-acetylglucosamine 1-carboxyvinyltransferase: murA (KK2020170_25400).
  UDP-N-acetyl-3-(1-carboxyvinyl)-D-glucosamine => UDP-N-acetylmuramate. UDP-N-acetylmuramate + NAD+ <=> UDP-N-acetyl-3-(1-carboxyvinyl)-D-glucosamine + NADH + H+ (R03191, EC 1.3.1.98). Catalysed by UDP-N-acetylmuramate dehydrogenase: murB (KK2020170_13380).
  UDP-N-acetylmuramate => UDP-N-acetylmuramoyl-L-alanine. ATP + UDP-N-acetylmuramate + L-Alanine <=> ADP + Orthophosphate + UDP-N-acetylmuramoyl-L-alanine (R03193, EC 6.3.2.8). Catalysed by UDP-N-acetylmuramate--alanine ligase: murC (KK2020170_02340).
  UDP-N-acetylmuramoyl-L-alanine => UDP-N-acetylmuramoyl-L-alanyl-D-glutamate. ATP + UDP-N-acetylmuramoyl-L-alanine + D-Glutamate <=> ADP + Orthophosphate + UDP-N-acetylmuramoyl-L-alanyl-D-glutamate (R02783, EC 6.3.2.9). Catalysed by UDP-N-acetylmuramoylalanine--D-glutamate ligase: murD (KK2020170_02370).
  UDP-N-acetylmuramoyl-L-alanyl-gamma-D-glutamyl-L-lysine + D-Alanyl-D-alanine => UDPMurNAc(oyl-L-Ala-D-gamma-Glu-L-Lys-D-Ala-D-Ala). ATP + UDP-N-acetylmuramoyl-L-alanyl-gamma-D-glutamyl-L-lysine + D-Alanyl-D-alanine <=> ADP + Orthophosphate + UDPMurNAc(oyl-L-Ala-D-gamma-Glu-L-Lys-D-Ala-D-Ala) (R04573, EC 6.3.2.10). Catalysed by Alr-MurF fusion protein: mur_alr (KK2020170_04700); UDP-N-acetylmuramoyl-tripeptide--D-alanyl-D-alanine ligase: murF (KK2020170_11100).
  UDPMurNAc(oyl-L-Ala-D-gamma-Glu-L-Lys-D-Ala-D-Ala) + di-trans,poly-cis-Undecaprenyl phosphate => MurAc(oyl-L-Ala-D-gamma-Glu-L-Lys-D-Ala-D-Ala)-diphospho-undecaprenol. UDPMurNAc(oyl-L-Ala-D-gamma-Glu-L-Lys-D-Ala-D-Ala) + di-trans,poly-cis-Undecaprenyl phosphate <=> UMP + MurAc(oyl-L-Ala-D-gamma-Glu-L-Lys-D-Ala-D-Ala)-diphospho-undecaprenol (R05629, EC 2.7.8.13). Catalysed by phospho-N-acetylmuramoyl-pentapeptide-transferase: mraY (KK2020170_02380).
  MurAc(oyl-L-Ala-D-gamma-Glu-L-Lys-D-Ala-D-Ala)-diphospho-undecaprenol => Undecaprenyl-diphospho-N-acetylmuramoyl-(N-acetylglucosamine)-L-alanyl-gamma-D-glutamyl-L-lysyl-D-alanyl-D-alanine. MurAc(oyl-L-Ala-D-gamma-Glu-L-Lys-D-Ala-D-Ala)-diphospho-undecaprenol + UDP-N-acetyl-alpha-D-glucosamine <=> Undecaprenyl-diphospho-N-acetylmuramoyl-(N-acetylglucosamine)-L-alanyl-gamma-D-glutamyl-L-lysyl-D-alanyl-D-alanine + UDP (R05662, EC 2.4.1.227). Catalysed by UDP-N-acetylglucosamine--N-acetylmuramyl-(pentapeptide) pyrophosphoryl-undecaprenol N-acetylglucosamine transferase: murG (KK2020170_02350).
  UDP-N-acetylmuramoyl-L-alanyl-D-glutamate => UDP-N-acetylmuramoyl-L-alanyl-gamma-D-glutamyl-meso-2,6-diaminopimelate. ATP + UDP-N-acetylmuramoyl-L-alanyl-D-glutamate + meso-2,6-Diaminoheptanedioate <=> ADP + Orthophosphate + UDP-N-acetylmuramoyl-L-alanyl-gamma-D-glutamyl-meso-2,6-diaminopimelate (R02788, EC 6.3.2.13). Catalysed by UDP-N-acetylmuramoyl-L-alanyl-D-glutamate--2,6-diaminopimelate ligase: murE (KK2020170_02390).
  UDP-N-acetylmuramoyl-L-alanyl-gamma-D-glutamyl-meso-2,6-diaminopimelate + D-Alanyl-D-alanine => UDP-N-acetylmuramoyl-L-alanyl-D-glutamyl-6-carboxy-L-lysyl-D-alanyl-D-alanine. ATP + UDP-N-acetylmuramoyl-L-alanyl-gamma-D-glutamyl-meso-2,6-diaminopimelate + D-Alanyl-D-alanine <=> ADP + Orthophosphate + UDP-N-acetylmuramoyl-L-alanyl-D-glutamyl-6-carboxy-L-lysyl-D-alanyl-D-alanine (R04617, EC 6.3.2.10). Catalysed by Alr-MurF fusion protein: mur_alr; UDP-N-acetylmuramoyl-tripeptide--D-alanyl-D-alanine ligase: murF.
  UDP-N-acetylmuramoyl-L-alanyl-D-glutamyl-6-carboxy-L-lysyl-D-alanyl-D-alanine + di-trans,poly-cis-Undecaprenyl phosphate => Undecaprenyl-diphospho-N-acetylmuramoyl-L-alanyl-D-glutamyl-meso-2,6-diaminopimeloyl-D-alanyl-D-alanine. UDP-N-acetylmuramoyl-L-alanyl-D-glutamyl-6-carboxy-L-lysyl-D-alanyl-D-alanine + di-trans,poly-cis-Undecaprenyl phosphate <=> UMP + Undecaprenyl-diphospho-N-acetylmuramoyl-L-alanyl-D-glutamyl-meso-2,6-diaminopimeloyl-D-alanyl-D-alanine (R05630, EC 2.7.8.13). Catalysed by phospho-N-acetylmuramoyl-pentapeptide-transferase: mraY.
  Undecaprenyl-diphospho-N-acetylmuramoyl-L-alanyl-D-glutamyl-meso-2,6-diaminopimeloyl-D-alanyl-D-alanine => Undecaprenyl-diphospho-N-acetylmuramoyl-(N-acetylglucosamine)-L-alanyl-D-glutamyl-meso-2,6-diaminopimeloyl-D-alanyl-D-alanine. Undecaprenyl-diphospho-N-acetylmuramoyl-L-alanyl-D-glutamyl-meso-2,6-diaminopimeloyl-D-alanyl-D-alanine + UDP-N-acetyl-alpha-D-glucosamine <=> Undecaprenyl-diphospho-N-acetylmuramoyl-(N-acetylglucosamine)-L-alanyl-D-glutamyl-meso-2,6-diaminopimeloyl-D-alanyl-D-alanine + UDP (R05032, EC 2.4.1.227). Catalysed by UDP-N-acetylglucosamine--N-acetylmuramyl-(pentapeptide) pyrophosphoryl-undecaprenol N-acetylglucosamine transferase: murG.
  UDP-N-acetyl-3-(1-carboxyvinyl)-D-glucosamine => UDP-N-acetylmuramate. UDP-N-acetylmuramate + NADP+ <=> UDP-N-acetyl-3-(1-carboxyvinyl)-D-glucosamine + NADPH + H+ (R03192, EC 1.3.1.98). Catalysed by UDP-N-acetylmuramate dehydrogenase: murB.
  D-Alanine <=> D-Alanyl-D-alanine. ATP + 2 D-Alanine <=> ADP + Orthophosphate + D-Alanyl-D-alanine (R01150, EC 6.3.2.4). Catalysed by D-alanine-D-alanine ligase: ddl (KK2020170_17790).
  trans,trans-Farnesyl diphosphate => di-trans,poly-cis-Undecaprenyl diphosphate. trans,trans-Farnesyl diphosphate + 8 Isopentenyl diphosphate <=> di-trans,poly-cis-Undecaprenyl diphosphate + 8 Diphosphate (R06447, EC 2.5.1.31). Catalysed by undecaprenyl diphosphate synthase: uppS (KK2020170_10460).
  di-trans,poly-cis-Undecaprenyl diphosphate => di-trans,poly-cis-Undecaprenyl phosphate. di-trans,poly-cis-Undecaprenyl diphosphate + H2O <=> di-trans,poly-cis-Undecaprenyl phosphate + Orthophosphate (R05627, EC 3.6.1.27). Catalysed by undecaprenyl-diphosphatase: uppP (KK2020170_08940).

## Other genes on the map
  ftsI (KK2020170_02400): cell division protein FtsI (penicillin-binding protein 3) [K03587; EC 3.4.16.4]
  ftsW (KK2020170_02360): cell division protein FtsW [K03588; EC 2.4.99.28]
  mtgA (KK2020170_04810): peptidoglycan glycosyltransferase [K03814; EC 2.4.99.28]
  mrcA (KK2020170_07490): penicillin-binding protein 1A [K05366; EC 2.4.99.28, 3.4.16.4]
  pbpC (KK2020170_03830): penicillin-binding protein 1C [K05367; EC 2.4.99.28]
  pbpA (KK2020170_03610): penicillin-binding protein 2 [K05515; EC 3.4.16.4]
  rodA (KK2020170_03620): peptidoglycan glycosyltransferase [K05837; EC 2.4.99.28]

Name of this pathway: Peptidoglycan biosynthesis - Flavobacterium okayamense
KEGG pathway fok00550
Class: Metabolism > Glycan biosynthesis and metabolism

Peptidoglycan is a macromolecule made of long aminosugar strands cross-linked by short peptides. It forms the cell wall in bacteria surrounding the cytoplasmic membrane. The glycan strands are typically comprised of repeating N-acetylglucosamine (GlcNAc) and N-acetylmuramic acid (MurNAc) disaccharides. Each MurNAc is linked to a peptide of three to five amino acid residues. Disaccharide subunits are first assembled on the cytoplasmic side of the bacterial membrane on a polyisoprenoid anchor (lipid I and II). Polymerization of disaccharide subunits by transglycosylases and cross-linking of glycan strands by transpeptidases occur on the other side of the membrane. Bacterial cell wall biosynthesis inhibitors form a major class of antibiotics.
